CDP-diacylglycerol biosynthesis in Komagataeibacter europaeus

Class: Phospholipid metabolism. Proteins placed by automatic annotation (unreviewed entries).

Sub-pathway: CDP-diacylglycerol from sn-glycerol 3-phosphate
Step 3 of 3: phosphatidate cytidylyltransferase (EC 2.7.7.41). Genes: cdsA (KOEU_13100, A0A0M0EID7)
  a 1,2-diacyl-sn-glycero-3-phosphate + CTP + H(+) = a CDP-1,2-diacyl-sn-glycerol + diphosphate [RHEA:16229]
